Purine biosynthesis in Nitrosomonas europaea ATCC 19718

Genome GCF_000009145.1 (Betaproteobacteria); 15 of 20 orthologous groups present.

- PurF, Glutamine phosphoribosylpyrophosphate amidotransferase (COG0034; EC 2.4.2.14): ALW85_RS03650 (WP_011111320.1, 505 aa)
- PurD, Phosphoribosylamine-glycine ligase (COG0151; EC 6.3.4.13): ALW85_RS04585 (WP_011111488.1, 438 aa)
- PurN, Folate-dependent phosphoribosylglycinamide formyltransferase (COG0299; EC 2.1.2.2): ALW85_RS00485 (WP_011110739.1, 210 aa)
- PurL1, Phosphoribosylformylglycinamidine (FGAM) synthase, synthetase domain (COG0046; EC 6.3.5.3): ALW85_RS00110 (WP_011110671.1, 1304 aa)
- PurL2, Phosphoribosylformylglycinamidine (FGAM) synthase, glutamine amidotransferase domain (COG0047; EC 6.3.5.3): ALW85_RS00110 (WP_011110671.1, 1304 aa)
- PurM, Phosphoribosylaminoimidazole (AIR) synthetase (COG0150; EC 6.3.3.1): ALW85_RS00490 (WP_011110740.1, 352 aa)
- PurK, Phosphoribosylaminoimidazole carboxylase (NCAIR synthetase) (COG0026; EC 6.3.4.18): ALW85_RS04535 (WP_011111478.1, 376 aa)
- PurE, Phosphoribosylcarboxyaminoimidazole (NCAIR) mutase (COG0041; EC 5.4.99.18): ALW85_RS04540 (WP_011111479.1, 165 aa)
- PurC, Phosphoribosylaminoimidazole-succinocarboxamide (SAICAR) synthase (COG0152; EC 6.3.2.6): ALW85_RS04530 (WP_011111477.1, 295 aa)
- PurB, Adenylosuccinate lyase (COG0015; EC 4.3.2.2): ALW85_RS10150 (WP_011112483.1, 458 aa)
- PurH, Phosphoribosylaminoimidazolecarboxamide formyltransferase (AICAR transformylase) (COG0138; EC 2.1.2.3): ALW85_RS04580 (WP_011111487.1, 520 aa)
- PurA, Adenylosuccinate synthase (COG0104; EC 6.3.4.4): ALW85_RS06670 (WP_011111859.1, 432 aa)
- GuaB, IMP dehydrogenase/GMP reductase (COG0516; EC 1.1.1.205): ALW85_RS00525 (WP_011110747.1, 487 aa)
- GuaA1, GMP synthase, glutamine amidotransferase domain (COG0518; EC 6.3.5.2): ALW85_RS00520 (WP_011110746.1, 519 aa), ALW85_RS03080 (WP_011111211.1, 236 aa)
- GuaA2, GMP synthase, PP-ATPase domain/subunit (COG0519; EC 6.3.5.2): ALW85_RS00520 (WP_011110746.1, 519 aa)
Not found in this genome: PurT (COG0027), PurU (COG0788), PurS (COG1828), PurP (COG1759), PurO (COG3363)
